A KEGG organism pathway
Organism: Nomia melanderi (Alkali bee) (Eukaryotes > Animals > Insects > Hymenoptera)
The steps and any description are KEGG's general ones. This genome's genes are matched to them by orthology.

[Genes]
Roc1a (116430110): RING-box protein 1A [K03868; EC 2.3.2.32]
Cul4 (116430402): cullin-4A isoform X1 [K10609]
pic (116427460): DNA damage-binding protein 1 isoform X1 [K10610]
Xpc (116433698): DNA repair protein complementing XP-C cells homolog [K10838]
Rad23 (116425135): UV excision repair protein RAD23 homolog B [K10839]
116432079: DNA excision repair protein ERCC-6-like isoform X1 [K10841]
RpII215 (116424521): DNA-directed RNA polymerase II subunit RPB1 [K03006; EC 2.7.7.6]
RpII140 (116431226): DNA-directed RNA polymerase II subunit RPB2 isoform X1 [K03010; EC 2.7.7.6]
RpII33 (116432558): DNA-directed RNA polymerase II subunit RPB3 [K03011]
Rpb5 (116428992): DNA-directed RNA polymerases I, II, and III subunit RPABC1 [K03013]
RpII18 (116427143): DNA-directed RNA polymerases I, II, and III subunit RPABC2 [K03014]
Rpb7 (116432107): DNA-directed RNA polymerase II subunit RPB7 isoform X1 [K03015]
Rpb8 (116426566): DNA-directed RNA polymerases I, II, and III subunit RPABC3 [K03016]
RpII15 (116424663): DNA-directed RNA polymerase II subunit RPB9 [K03017]
Rpb10 (116425177): DNA-directed RNA polymerases I, II, and III subunit RPABC5 [K03007]
Rpb12 (116430469): DNA-directed RNA polymerases I, II, and III subunit RPABC4 [K03009]
Rpb11 (116432165): DNA-directed RNA polymerase II subunit RPB11 [K03008]
Polr2M (116426952): DNA-directed RNA polymerase II subunit GRINL1A isoform X1 [K21987]
Cdk7 (116429631): cyclin-dependent kinase 7 [K02202; EC 2.7.11.22, 2.7.11.23]
Mat1 (116425086): CDK-activating kinase assembly factor MAT1 [K10842]
CycH (116424887): cyclin-H [K06634]
hay (116434804): general transcription and DNA repair factor IIH helicase subunit XPB [K10843; EC 5.6.2.4]
Xpd (116428240): general transcription and DNA repair factor IIH helicase subunit XPD isoform X1 [K10844; EC 5.6.2.3]
Tfb5 (116424837): general transcription factor IIH subunit 5 [K10845]
Tfb1 (116430252): general transcription factor IIH subunit 1 [K03141]
Ssl1 (116430488): general transcription factor IIH subunit 2 [K03142]
Tfb4 (116426786): general transcription factor IIH subunit 3 isoform X1 [K03143]
mrn (116428530): general transcription factor IIH subunit 4 isoform X1 [K03144]
mus201 (116423834): DNA repair protein complementing XP-G cells homolog isoform X1 [K10846]
Xpac (116433308): DNA repair protein complementing XP-A cells homolog [K10847]
RpA-70 (116427366): replication protein A 70 kDa DNA-binding subunit [K07466]
116428070: replication protein A 32 kDa subunit-like [K10739]
Cypl (116431752): replication protein A 32 kDa subunit isoform X1 [K10739]
116434758: replication protein A 14 kDa subunit-like [K10740]
mei-9 (116430335): DNA repair endonuclease XPF isoform X1 [K10848; EC 3.1.-.-]
Ercc1 (116432280): DNA excision repair protein ERCC-1 [K10849]
PolD1 (116434664): DNA polymerase delta catalytic subunit isoform X1 [K02327; EC 2.7.7.7]
116424308: DNA polymerase delta small subunit-like isoform X1 [K02328]
116424390: DNA polymerase delta small subunit-like [K02328]
DNApol-epsilon255 (116428392): DNA polymerase epsilon catalytic subunit 1 [K02324; EC 2.7.7.7]
DNApol-epsilon58 (116427489): DNA polymerase epsilon subunit 2 [K02325; EC 2.7.7.7]
116424346: DNA polymerase epsilon subunit 3 [K02326; EC 2.7.7.7]
PolE4 (116428594): DNA polymerase epsilon subunit 4 [K03506; EC 2.7.7.7]
PCNA (116424074): proliferating cell nuclear antigen [K04802]
Gnf1 (116424774): replication factor C subunit 1 [K10754]
116435099: replication factor C subunit 4 [K10755]
RfC4 (116435234): replication factor C subunit 2 [K10755]
RfC38 (116427214): replication factor C subunit 3 [K10756]
RfC3 (116434783): replication factor C subunit 5 [K10756]
DNAlig1 (116434907): DNA ligase 1 [K10747; EC 6.5.1.1, 6.5.1.6, 6.5.1.7]

Name of this pathway: Nucleotide excision repair - Nomia melanderi (Alkali bee)
KEGG pathway nmea03420
Class: Genetic Information Processing > Replication and repair
